ecHumanGEM_batch (ecModels, model): Transport reactions (part 23 of 33)
Organism: Homo sapiens
8141 reactions and 608 genes.

5510. (reversible)
   cytosine [extracellular] -> cytosine [cytosol]
   Genes: SLC29A2

5511. HMR_8678
   cortisol [cytosol] -> cortisol [extracellular]

5512. (reversible)
   cortisol [extracellular] -> cortisol [cytosol]

5513. HMR_1997
   cortisol [cytosol] -> cortisol [mitochondria]

5514. (reversible)
   cortisol [mitochondria] -> cortisol [cytosol]

5515. HMR_1998
   cortisol [cytosol] -> cortisol [endoplasmic reticulum]

5516. (reversible)
   cortisol [endoplasmic reticulum] -> cortisol [cytosol]

5517. HMR_8679
   corticosterone [cytosol] -> corticosterone [extracellular]

5518. (reversible)
   corticosterone [extracellular] -> corticosterone [cytosol]

5519. HMR_8680
   corticosterone [cytosol] -> corticosterone [mitochondria]

5520. (reversible)
   corticosterone [mitochondria] -> corticosterone [cytosol]

5521. HMR_8681
   corticosterone [cytosol] -> corticosterone [endoplasmic reticulum]

5522. (reversible)
   corticosterone [endoplasmic reticulum] -> corticosterone [cytosol]

5523. HMR_8696
   beta-carotene [cytosol] -> beta-carotene [extracellular]

5524. (reversible)
   beta-carotene [extracellular] -> beta-carotene [cytosol]

5525. HMR_8797
   phenylacetylglutamine [cytosol] -> phenylacetylglutamine [extracellular]

5526. (reversible)
   phenylacetylglutamine [extracellular] -> phenylacetylglutamine [cytosol]

5527. HMR_8798
   phenylacetylglycine [cytosol] -> phenylacetylglycine [extracellular]

5528. (reversible)
   phenylacetylglycine [extracellular] -> phenylacetylglycine [cytosol]

5529. HMR_8846
   dehydroascorbic acid [cytosol] -> dehydroascorbic acid [extracellular]
   Genes: SLC2A3 or SLC2A1 or SLC2A4

5530. (reversible)
   dehydroascorbic acid [extracellular] -> dehydroascorbic acid [cytosol]
   Genes: SLC2A3 or SLC2A1 or SLC2A4

5531. HMR_8850
   ATP [cytosol] + H2O [cytosol] + testosterone glucuronide [cytosol] -> ADP [cytosol] + H+ [cytosol] + Pi [cytosol] + testosterone glucuronide [extracellular]
   Genes: ABCC1

5532. HMR_8852
   testosterone [cytosol] -> testosterone [extracellular]

5533. (reversible)
   testosterone [extracellular] -> testosterone [cytosol]

5534. HMR_7956
   testosterone [cytosol] -> testosterone [endoplasmic reticulum]

5535. (reversible)
   testosterone [endoplasmic reticulum] -> testosterone [cytosol]

5536. HMR_8854
   thromboxane A2 [cytosol] -> thromboxane A2 [extracellular]

5537. (reversible)
   thromboxane A2 [extracellular] -> thromboxane A2 [cytosol]

5538. HMR_8855
   thromboxane A2 [cytosol] -> thromboxane A2 [endoplasmic reticulum]

5539. (reversible)
   thromboxane A2 [endoplasmic reticulum] -> thromboxane A2 [cytosol]

5540. HMR_8863
   12-hydroxydodecanoic acid [cytosol] -> 12-hydroxydodecanoic acid [extracellular]

5541. (reversible)
   12-hydroxydodecanoic acid [extracellular] -> 12-hydroxydodecanoic acid [cytosol]

5542. HMR_8864
   14-hydroxytetradecanoic acid [cytosol] -> 14-hydroxytetradecanoic acid [extracellular]

5543. (reversible)
   14-hydroxytetradecanoic acid [extracellular] -> 14-hydroxytetradecanoic acid [cytosol]

5544. HMR_8865
   16-hydroxyhexadecanoic acid [cytosol] -> 16-hydroxyhexadecanoic acid [extracellular]

5545. (reversible)
   16-hydroxyhexadecanoic acid [extracellular] -> 16-hydroxyhexadecanoic acid [cytosol]

5546. HMR_8866
   19-hydroxytestosterone [cytosol] -> 19-hydroxytestosterone [extracellular]

5547. (reversible)
   19-hydroxytestosterone [extracellular] -> 19-hydroxytestosterone [cytosol]

5548. Omega Hydroxy Testosterone Transport
   19-hydroxytestosterone [cytosol] -> 19-hydroxytestosterone [endoplasmic reticulum]

5549. Omega Hydroxy Testosterone Transport (reversible)
   19-hydroxytestosterone [endoplasmic reticulum] -> 19-hydroxytestosterone [cytosol]

5550. HMR_8869
   aflatoxin B1-exo-8,9-epoxide [cytosol] -> aflatoxin B1-exo-8,9-epoxide [extracellular]

5551. (reversible)
   aflatoxin B1-exo-8,9-epoxide [extracellular] -> aflatoxin B1-exo-8,9-epoxide [cytosol]

5552. HMR_8870
   estradiol-17beta [cytosol] -> estradiol-17beta [extracellular]

5553. (reversible)
   estradiol-17beta [extracellular] -> estradiol-17beta [cytosol]

5554. HMR_7969
   estradiol-17beta [cytosol] -> estradiol-17beta [endoplasmic reticulum]

5555. (reversible)
   estradiol-17beta [endoplasmic reticulum] -> estradiol-17beta [cytosol]

5556. HMR_8873
   IV3NeuAc,III3Fuc-nLc4Cer [cytosol] -> IV3NeuAc,III3Fuc-nLc4Cer [extracellular]

5557. (reversible)
   IV3NeuAc,III3Fuc-nLc4Cer [extracellular] -> IV3NeuAc,III3Fuc-nLc4Cer [cytosol]

5558. HMR_8874
   IV3NeuAc,III3Fuc-nLc4Cer [cytosol] -> IV3NeuAc,III3Fuc-nLc4Cer [Golgi apparatus]

5559. (reversible)
   IV3NeuAc,III3Fuc-nLc4Cer [Golgi apparatus] -> IV3NeuAc,III3Fuc-nLc4Cer [cytosol]

5560. HMR_8878
   globoside [cytosol] -> globoside [extracellular]

5561. (reversible)
   globoside [extracellular] -> globoside [cytosol]

5562. HMR_8203
   globoside [cytosol] -> globoside [lysosome]

5563. (reversible)
   globoside [lysosome] -> globoside [cytosol]

5564. HMR_8881
   GD1beta [cytosol] -> GD1beta [extracellular]

5565. (reversible)
   GD1beta [extracellular] -> GD1beta [cytosol]

5566. HMR_8880
   GD1beta [cytosol] -> GD1beta [Golgi apparatus]

5567. (reversible)
   GD1beta [Golgi apparatus] -> GD1beta [cytosol]

5568. HMR_8883
   GD1c [cytosol] -> GD1c [extracellular]

5569. (reversible)
   GD1c [extracellular] -> GD1c [cytosol]

5570. HMR_8882
   GD1c [cytosol] -> GD1c [Golgi apparatus]

5571. (reversible)
   GD1c [Golgi apparatus] -> GD1c [cytosol]

5572. HMR_8896
   GP1calpha [cytosol] -> GP1calpha [extracellular]

5573. (reversible)
   GP1calpha [extracellular] -> GP1calpha [cytosol]

5574. HMR_8895
   GP1calpha [cytosol] -> GP1calpha [Golgi apparatus]

5575. (reversible)
   GP1calpha [Golgi apparatus] -> GP1calpha [cytosol]

5576. HMR_8898
   GP1c [cytosol] -> GP1c [extracellular]

5577. (reversible)
   GP1c [extracellular] -> GP1c [cytosol]

5578. HMR_8897
   GP1c [cytosol] -> GP1c [Golgi apparatus]

5579. (reversible)
   GP1c [Golgi apparatus] -> GP1c [cytosol]

5580. HMR_8899
   GQ1balpha [cytosol] -> GQ1balpha [extracellular]

5581. (reversible)
   GQ1balpha [extracellular] -> GQ1balpha [cytosol]

5582. HMR_8900
   GQ1balpha [cytosol] -> GQ1balpha [Golgi apparatus]

5583. (reversible)
   GQ1balpha [Golgi apparatus] -> GQ1balpha [cytosol]

5584. HMR_8901
   GQ1b [cytosol] -> GQ1b [extracellular]

5585. (reversible)
   GQ1b [extracellular] -> GQ1b [cytosol]

5586. HMR_8902
   GQ1b [cytosol] -> GQ1b [Golgi apparatus]

5587. (reversible)
   GQ1b [Golgi apparatus] -> GQ1b [cytosol]

5588. HMR_8903
   GT1a [cytosol] -> GT1a [extracellular]

5589. (reversible)
   GT1a [extracellular] -> GT1a [cytosol]

5590. HMR_8904
   GT1a [cytosol] -> GT1a [Golgi apparatus]

5591. (reversible)
   GT1a [Golgi apparatus] -> GT1a [cytosol]

5592. HMR_8905
   4-hydroxy-17beta-estradiol [cytosol] -> 4-hydroxy-17beta-estradiol [extracellular]

5593. (reversible)
   4-hydroxy-17beta-estradiol [extracellular] -> 4-hydroxy-17beta-estradiol [cytosol]

5594. HMR 2087
   4-hydroxy-17beta-estradiol [cytosol] -> 4-hydroxy-17beta-estradiol [lysosome]

5595. (reversible)
   4-hydroxy-17beta-estradiol [lysosome] -> 4-hydroxy-17beta-estradiol [cytosol]

5596. HMR_8906
   4-hydroxy-17beta-estradiol [cytosol] -> 4-hydroxy-17beta-estradiol [endoplasmic reticulum]

5597. (reversible)
   4-hydroxy-17beta-estradiol [endoplasmic reticulum] -> 4-hydroxy-17beta-estradiol [cytosol]

5598. HMR_8907
   4-hydroxyphenylacetate [cytosol] -> 4-hydroxyphenylacetate [extracellular]

5599. (reversible)
   4-hydroxyphenylacetate [extracellular] -> 4-hydroxyphenylacetate [cytosol]

5600. HMR_8922
   2 ATP [cytosol] + 2 H2O [cytosol] + 3 L-metanephrine [cytosol] -> 2 ADP [cytosol] + 2 H+ [cytosol] + 3 L-metanephrine [extracellular] + 2 Pi [cytosol]

5601. Transport of Metanephrine
   L-metanephrine [extracellular] -> L-metanephrine [cytosol]

5602. Metanephrine Secretion via Secretory Vesicle (ATP Driven), EC 1.1.1.37
   ATP [cytosol] + H2O [cytosol] + L-metanephrine [cytosol] -> ADP [cytosol] + H+ [cytosol] + L-metanephrine [extracellular] + Pi [cytosol]

5603. Transport of Metanephrine (reversible)
   L-metanephrine [cytosol] -> L-metanephrine [extracellular]

5604. HMR_8923
   ATP [cytosol] + H2O [cytosol] + phylloquinone [extracellular] -> ADP [cytosol] + H+ [cytosol] + phylloquinone [cytosol] + Pi [cytosol]

5605. Transport of Vitamin K into Lymph
   phylloquinone [cytosol] -> phylloquinone [extracellular]

5606. HMR_8927
   (1R,2S)-naphthalene 1,2-oxide [cytosol] -> (1R,2S)-naphthalene 1,2-oxide [extracellular]

5607. (reversible)
   (1R,2S)-naphthalene 1,2-oxide [extracellular] -> (1R,2S)-naphthalene 1,2-oxide [cytosol]

5608. HMR_8929
   D-proline [extracellular] + H+ [extracellular] -> D-proline [cytosol] + H+ [cytosol]
   Genes: SLC36A1

5609. HMR_8928
   D-proline [cytosol] + H+ [cytosol] -> D-proline [lysosome] + H+ [lysosome]
   Genes: SLC36A1

5610. (reversible)
   D-proline [lysosome] + H+ [lysosome] -> D-proline [cytosol] + H+ [cytosol]
   Genes: SLC36A1

5611. D-Proline Transport, Extracellular
   D-proline [cytosol] -> D-proline [extracellular]

5612. D-Proline Transport, Extracellular (reversible)
   D-proline [extracellular] -> D-proline [cytosol]

5613. HMR_8931
   progesterone [cytosol] -> progesterone [extracellular]

5614. (reversible)
   progesterone [extracellular] -> progesterone [cytosol]

5615. HMR_9173
   XTP [cytosol] -> XTP [extracellular]

5616. (reversible)
   XTP [extracellular] -> XTP [cytosol]

5617. HMR 9175
   itaconate [cytosol] -> itaconate [extracellular]

5618. (reversible)
   itaconate [extracellular] -> itaconate [cytosol]

5619. HMR 9174
   itaconate [cytosol] -> itaconate [mitochondria]

5620. (reversible)
   itaconate [mitochondria] -> itaconate [cytosol]

5621. HMR 9176
   estriol [cytosol] -> estriol [extracellular]

5622. (reversible)
   estriol [extracellular] -> estriol [cytosol]

5623. HMR_7983
   estriol [cytosol] -> estriol [endoplasmic reticulum]

5624. (reversible)
   estriol [endoplasmic reticulum] -> estriol [cytosol]

5625. Transport of Estriol
   ATP [cytosol] + estriol [cytosol] + H2O [cytosol] -> ADP [cytosol] + estriol [extracellular] + H+ [cytosol] + Pi [cytosol]

5626. HMR 9178
   etiocholanolone [cytosol] -> etiocholanolone [extracellular]

5627. (reversible)
   etiocholanolone [extracellular] -> etiocholanolone [cytosol]

5628. HMR 9177
   etiocholanolone [cytosol] -> etiocholanolone [endoplasmic reticulum]

5629. Transport of 3Alpha-Hydroxy-5Beta-Androstan-17-One, Endoplasmatic Reticulum
   ATP [cytosol] + etiocholanolone [endoplasmic reticulum] + H2O [cytosol] -> ADP [cytosol] + etiocholanolone [cytosol] + H+ [cytosol] + Pi [cytosol]

5630. Transport of 3Alpha-Hydroxy-5Beta-Androstan-17-One, Extracellular (No1)
   ATP [cytosol] + etiocholanolone [cytosol] + H2O [cytosol] + 9.4162e-05 prot_P08183 [cytosol] -> ADP [cytosol] + etiocholanolone [extracellular] + H+ [cytosol] + Pi [cytosol]
   Genes: ABCB1

5631. (reversible)
   etiocholanolone [endoplasmic reticulum] -> etiocholanolone [cytosol]

5632. HMR 9180
   D-ornithine [cytosol] -> D-ornithine [extracellular]

5633. (reversible)
   D-ornithine [extracellular] -> D-ornithine [cytosol]

5634. HMR 9179
   D-ornithine [cytosol] -> D-ornithine [peroxisome]

5635. Transport of Ornithine, Peroxisomal
   D-ornithine [peroxisome] + H+ [cytosol] -> D-ornithine [cytosol] + H+ [peroxisome]

5636. Transport of Ornithine, Extracellular Space
   D-ornithine [cytosol] + H+ [extracellular] -> D-ornithine [extracellular] + H+ [cytosol]

5637. Transport of Ornithine, Extracellular Space (reversible)
   D-ornithine [extracellular] + H+ [cytosol] -> D-ornithine [cytosol] + H+ [extracellular]

5638. Transport of Ornithine, Peroxisomal (reversible)
   D-ornithine [cytosol] + H+ [peroxisome] -> D-ornithine [peroxisome] + H+ [cytosol]

5639. (reversible)
   D-ornithine [peroxisome] -> D-ornithine [cytosol]

5640. HMR_9182
   D-arginine [cytosol] -> D-arginine [extracellular]

5641. (reversible)
   D-arginine [extracellular] -> D-arginine [cytosol]

5642. HMR_9181
   D-arginine [cytosol] -> D-arginine [peroxisome]

5643. (reversible)
   D-arginine [peroxisome] -> D-arginine [cytosol]

5644. HMR_9183
   ADP-glucose [cytosol] -> ADP-glucose [extracellular]

5645. (reversible)
   ADP-glucose [extracellular] -> ADP-glucose [cytosol]

5646. HMR 9184
   ADP-mannose [cytosol] -> ADP-mannose [extracellular]

5647. (reversible)
   ADP-mannose [extracellular] -> ADP-mannose [cytosol]

5648. HMR 9185
   D-ribulose [cytosol] -> D-ribulose [extracellular]

5649. (reversible)
   D-ribulose [extracellular] -> D-ribulose [cytosol]

5650. HMR 9187
   glucose-1,6-bisphosphate [cytosol] -> glucose-1,6-bisphosphate [extracellular]

5651. (reversible)
   glucose-1,6-bisphosphate [extracellular] -> glucose-1,6-bisphosphate [cytosol]

5652. HMR 9188
   hyodeoxycholate [cytosol] -> hyodeoxycholate [extracellular]

5653. (reversible)
   hyodeoxycholate [extracellular] -> hyodeoxycholate [cytosol]

5654. Bile salt transport (hyodeoxycholic acid)
   hyodeoxycholate [cytosol] -> hyodeoxycholate [endoplasmic reticulum]

5655. Bile salt transport (hyodeoxycholic acid) (reversible)
   hyodeoxycholate [endoplasmic reticulum] -> hyodeoxycholate [cytosol]

5656. HMR 9189
   glycodeoxycholate [cytosol] -> glycodeoxycholate [extracellular]

5657. (reversible)
   glycodeoxycholate [extracellular] -> glycodeoxycholate [cytosol]

5658. HMR_9193
   agmatine [cytosol] -> agmatine [extracellular]
   Genes: SLC22A2

5659. (reversible)
   agmatine [extracellular] -> agmatine [cytosol]
   Genes: SLC22A2

5660. HMR_9194
   agmatine [cytosol] -> agmatine [mitochondria]

5661. (reversible)
   agmatine [mitochondria] -> agmatine [cytosol]

5662. HMR_9195
   creatinine [cytosol] -> creatinine [extracellular]
   Genes: SLC22A2

5663. HMR 9619
   creatinine [extracellular] + H+ [extracellular] -> creatinine [cytosol] + H+ [cytosol]
   Genes: SLC47A1 or SLC47A2

5664. (reversible)
   creatinine [extracellular] -> creatinine [cytosol]
   Genes: SLC22A2

5665. HMR 9635
   gpi [cytosol] -> gpi [extracellular]

5666. (reversible)
   gpi [extracellular] -> gpi [cytosol]

5667. (reversible)
   gpi [cytosol] -> gpi [endoplasmic reticulum]

5668. HMR 9629
   gpi [endoplasmic reticulum] -> gpi [cytosol]

5669. HMR_9636
   L-iduronic acid [cytosol] -> L-iduronic acid [extracellular]

5670. HMR_9637
   5-deoxyadenosine [cytosol] -> 5-deoxyadenosine [extracellular]

5671. (reversible)
   5-deoxyadenosine [extracellular] -> 5-deoxyadenosine [cytosol]

5672. HMR 9638
   4-aminobutanal [cytosol] -> 4-aminobutanal [extracellular]

5673. (reversible)
   4-aminobutanal [extracellular] -> 4-aminobutanal [cytosol]

5674. HMR 9639
   alloxan [cytosol] -> alloxan [extracellular]

5675. (reversible)
   alloxan [extracellular] -> alloxan [cytosol]

5676. HMR 9640
   LacCer pool [cytosol] -> LacCer pool [extracellular]

5677. (reversible)
   LacCer pool [extracellular] -> LacCer pool [cytosol]

5678. HMR_8202
   LacCer pool [cytosol] -> LacCer pool [lysosome]

5679. (reversible)
   LacCer pool [lysosome] -> LacCer pool [cytosol]

5680. HMR_8145
   LacCer pool [cytosol] -> LacCer pool [Golgi apparatus]

5681. (reversible)
   LacCer pool [Golgi apparatus] -> LacCer pool [cytosol]

5682. (reversible)
   LacCer pool [cytosol] -> LacCer pool [endoplasmic reticulum]

5683. HMR 9627
   LacCer pool [endoplasmic reticulum] -> LacCer pool [cytosol]

5684. HMR_9641
   sphingosine [cytosol] -> sphingosine [extracellular]

5685. (reversible)
   sphingosine [extracellular] -> sphingosine [cytosol]

5686. HMR_0798
   sphingosine [cytosol] -> sphingosine [lysosome]

5687. (reversible)
   sphingosine [lysosome] -> sphingosine [cytosol]

5688. HMR_8236
   sphingosine [cytosol] -> sphingosine [endoplasmic reticulum]

5689. (reversible)
   sphingosine [endoplasmic reticulum] -> sphingosine [cytosol]

5690. Sphingosine Intracellular Transport
   sphingosine [cytosol] -> sphingosine [nucleus]

5691. Sphingosine Intracellular Transport (reversible)
   sphingosine [nucleus] -> sphingosine [cytosol]

5692. Sphingosine Intracellular Transport
   sphingosine [cytosol] -> sphingosine [Golgi apparatus]

5693. Sphingosine Intracellular Transport (reversible)
   sphingosine [Golgi apparatus] -> sphingosine [cytosol]

5694. HMR 9642
   ADP-ribose-2-phosphate [cytosol] -> ADP-ribose-2-phosphate [extracellular]

5695. (reversible)
   ADP-ribose-2-phosphate [extracellular] -> ADP-ribose-2-phosphate [cytosol]

5696. HMR_9643
   G00040 [cytosol] -> G00040 [extracellular]

5697. (reversible)
   G00040 [extracellular] -> G00040 [cytosol]

5698. HMR 9644
   G00079 [cytosol] -> G00079 [extracellular]

5699. (reversible)
   G00079 [extracellular] -> G00079 [cytosol]

5700. HMR_9645
   G00082 [cytosol] -> G00082 [extracellular]

5701. (reversible)
   G00082 [extracellular] -> G00082 [cytosol]

5702. HMR 9647
   V3(NeuAc)2-Gb5Cer [cytosol] -> V3(NeuAc)2-Gb5Cer [extracellular]

5703. (reversible)
   V3(NeuAc)2-Gb5Cer [extracellular] -> V3(NeuAc)2-Gb5Cer [cytosol]

5704. HMR 9648
   n5m2masn [cytosol] -> n5m2masn [extracellular]

5705. (reversible)
   n5m2masn [extracellular] -> n5m2masn [cytosol]

5706. (reversible)
   n5m2masn [cytosol] -> n5m2masn [Golgi apparatus]

5707. HMR 9667
   n5m2masn [Golgi apparatus] -> n5m2masn [cytosol]

5708. HMR_9651
   G00086 [cytosol] -> G00086 [extracellular]

5709. (reversible)
   G00086 [extracellular] -> G00086 [cytosol]

5710. HMR_9653
   dgpi [cytosol] -> dgpi [extracellular]

5711. (reversible)
   dgpi [extracellular] -> dgpi [cytosol]

5712. (reversible)
   dgpi [cytosol] -> dgpi [endoplasmic reticulum]

5713. HMR_9633
   dgpi [endoplasmic reticulum] -> dgpi [cytosol]

5714. HMR_9654
   dem2emgacpail [cytosol] -> dem2emgacpail [extracellular]

5715. (reversible)
   dem2emgacpail [extracellular] -> dem2emgacpail [cytosol]

5716. (reversible)
   dem2emgacpail [cytosol] -> dem2emgacpail [endoplasmic reticulum]

5717. HMR_9632
   dem2emgacpail [endoplasmic reticulum] -> dem2emgacpail [cytosol]

5718. HMR_9655
   glcnac-alpha-1,4-core 2 [cytosol] -> glcnac-alpha-1,4-core 2 [extracellular]

5719. (reversible)
   glcnac-alpha-1,4-core 2 [extracellular] -> glcnac-alpha-1,4-core 2 [cytosol]

5720. (reversible)
   glcnac-alpha-1,4-core 2 [cytosol] -> glcnac-alpha-1,4-core 2 [Golgi apparatus]

5721. HMR_9668
   glcnac-alpha-1,4-core 2 [Golgi apparatus] -> glcnac-alpha-1,4-core 2 [cytosol]

5722. HMR 9656
   4-hydroxyretinoic acid [cytosol] -> 4-hydroxyretinoic acid [extracellular]

5723. (reversible)
   4-hydroxyretinoic acid [extracellular] -> 4-hydroxyretinoic acid [cytosol]

5724. 4-Hydroxyretinoic Acid Transport, Nuclear
   4-hydroxyretinoic acid [cytosol] -> 4-hydroxyretinoic acid [nucleus]

5725. 4-Hydroxyretinoic Acid Transport, Nuclear (reversible)
   4-hydroxyretinoic acid [nucleus] -> 4-hydroxyretinoic acid [cytosol]

5726. HMR 9657
   3-deoxy-D-glycero-D-galacto-2-nonulosonic acid [cytosol] -> 3-deoxy-D-glycero-D-galacto-2-nonulosonic acid [extracellular]

5727. (reversible)
   3-deoxy-D-glycero-D-galacto-2-nonulosonic acid [extracellular] -> 3-deoxy-D-glycero-D-galacto-2-nonulosonic acid [cytosol]

5728. HMR 9658
   m3gacpail [cytosol] -> m3gacpail [extracellular]

5729. (reversible)
   m3gacpail [extracellular] -> m3gacpail [cytosol]

5730. (reversible)
   m3gacpail [cytosol] -> m3gacpail [endoplasmic reticulum]

5731. HMR 9630
   m3gacpail [endoplasmic reticulum] -> m3gacpail [cytosol]

5732. HMR_9659
   eumelanin [cytosol] -> eumelanin [extracellular]

5733. (reversible)
   eumelanin [extracellular] -> eumelanin [cytosol]

5734. HMR 9660
   core 5 [cytosol] -> core 5 [extracellular]

5735. (reversible)
   core 5 [extracellular] -> core 5 [cytosol]

5736. (reversible)
   core 5 [cytosol] -> core 5 [Golgi apparatus]

5737. HMR 9669
   core 5 [Golgi apparatus] -> core 5 [cytosol]

5738. Core5 (Mucin O-Glycan) Export
   core 5 [Golgi apparatus] -> core 5 [extracellular]

5739. HMR 9661
   core 7 [cytosol] -> core 7 [extracellular]

5740. (reversible)
   core 7 [extracellular] -> core 7 [cytosol]

5741. (reversible)
   core 7 [cytosol] -> core 7 [Golgi apparatus]

5742. HMR 9670
   core 7 [Golgi apparatus] -> core 7 [cytosol]

5743. Core7 (Mucin O-Glycan) Export
   core 7 [Golgi apparatus] -> core 7 [extracellular]

5744. HMR 9662
   core 8 [cytosol] -> core 8 [extracellular]

5745. (reversible)
   core 8 [extracellular] -> core 8 [cytosol]

5746. (reversible)
   core 8 [cytosol] -> core 8 [Golgi apparatus]

5747. HMR 9671
   core 8 [Golgi apparatus] -> core 8 [cytosol]

5748. Core8 (Mucin O-Glycan) Export
   core 8 [Golgi apparatus] -> core 8 [extracellular]

5749. HMR 9663
   mem2emgacpail [cytosol] -> mem2emgacpail [extracellular]

5750. (reversible)
   mem2emgacpail [extracellular] -> mem2emgacpail [cytosol]

5751. (reversible)
   mem2emgacpail [cytosol] -> mem2emgacpail [endoplasmic reticulum]

5752. HMR 9631
   mem2emgacpail [endoplasmic reticulum] -> mem2emgacpail [cytosol]

5753. HMR 9720
   dolichol [cytosol] -> dolichol [extracellular]

5754. HMR_9728
   glycogen [cytosol] -> glycogen [extracellular]

5755. (reversible)
   glycogen [extracellular] -> glycogen [cytosol]

5756. HMR_9731
   glycophosphatidylinositol-(GPI)-anchored-protein-precursor [cytosol] -> glycophosphatidylinositol-(GPI)-anchored-protein-precursor [extracellular]

5757. (reversible)
   glycophosphatidylinositol-(GPI)-anchored-protein-precursor [extracellular] -> glycophosphatidylinositol-(GPI)-anchored-protein-precursor [cytosol]

5758. (reversible)
   glycophosphatidylinositol-(GPI)-anchored-protein-precursor [cytosol] -> glycophosphatidylinositol-(GPI)-anchored-protein-precursor [endoplasmic reticulum]

5759. HMR_9732
   glycophosphatidylinositol-(GPI)-anchored-protein-precursor [endoplasmic reticulum] -> glycophosphatidylinositol-(GPI)-anchored-protein-precursor [cytosol]

5760. HMR_4312
   D-glucitol [cytosol] -> D-glucitol [extracellular]
   Genes: ARCN1 or COPE or COPA or COPB1 or COPG2 or COPG1 or COPB2

5761. (reversible)
   D-glucitol [extracellular] -> D-glucitol [cytosol]
   Genes: ARCN1 or COPE or COPA or COPB1 or COPG2 or COPG1 or COPB2

5762. HMR_4314
   D-glucitol [cytosol] -> D-glucitol [lysosome]
   Genes: ARCN1 or COPE or COPA or COPB1 or COPG2 or COPG1 or COPB2

5763. (reversible)
   D-glucitol [lysosome] -> D-glucitol [cytosol]
   Genes: ARCN1 or COPE or COPA or COPB1 or COPG2 or COPG1 or COPB2

5764. HMR_4313
   D-glucitol [cytosol] -> D-glucitol [Golgi apparatus]
   Genes: ARCN1 or COPE or COPA or COPB1 or COPG2 or COPG1 or COPB2

5765. (reversible)
   D-glucitol [Golgi apparatus] -> D-glucitol [cytosol]
   Genes: ARCN1 or COPE or COPA or COPB1 or COPG2 or COPG1 or COPB2

5766. HMR 0166
   pentanoyl-CoA [cytosol] -> pentanoyl-CoA [mitochondria]

5767. (reversible)
   pentanoyl-CoA [mitochondria] -> pentanoyl-CoA [cytosol]

5768. HMR 0172
   heptanoyl-CoA [cytosol] -> heptanoyl-CoA [mitochondria]

5769. (reversible)
   heptanoyl-CoA [mitochondria] -> heptanoyl-CoA [cytosol]

5770. HMR_0175
   octanoyl-CoA [cytosol] -> octanoyl-CoA [mitochondria]

5771. (reversible)
   octanoyl-CoA [mitochondria] -> octanoyl-CoA [cytosol]

5772. Fatty Acid Intracellular Transport
   octanoyl-CoA [cytosol] -> octanoyl-CoA [peroxisome]

5773. Fatty Acid Intracellular Transport (reversible)
   octanoyl-CoA [peroxisome] -> octanoyl-CoA [cytosol]

5774. HMR 0178
   nonanoyl-CoA [cytosol] -> nonanoyl-CoA [mitochondria]

5775. (reversible)
   nonanoyl-CoA [mitochondria] -> nonanoyl-CoA [cytosol]

5776. HMR 0182
   decanoyl-CoA [cytosol] -> decanoyl-CoA [mitochondria]

5777. (reversible)
   decanoyl-CoA [mitochondria] -> decanoyl-CoA [cytosol]

5778. HMR 0185
   undecanoyl-CoA [cytosol] -> undecanoyl-CoA [mitochondria]

5779. (reversible)
   undecanoyl-CoA [mitochondria] -> undecanoyl-CoA [cytosol]

5780. HMR_0578
   acyl-CoA pool [cytosol] -> acyl-CoA pool [mitochondria]

5781. HMR 0587
   CL pool [cytosol] -> CL pool [mitochondria]

5782. (reversible)
   CL pool [mitochondria] -> CL pool [cytosol]

5783. HMR 0962
   5(S)-HPETE [cytosol] -> 5(S)-HPETE [mitochondria]

5784. (reversible)
   5(S)-HPETE [mitochondria] -> 5(S)-HPETE [cytosol]

5785. Transport of 5-HPETE into the Enterocytes
   2 5(S)-HPETE [cytosol] -> 2 5(S)-HPETE [endoplasmic reticulum]
   Genes: FABP1

5786. Transport of 5-HPETE into the Enterocytes (reversible)
   2 5(S)-HPETE [endoplasmic reticulum] -> 2 5(S)-HPETE [cytosol]
   Genes: FABP1

5787. Transport of 5(S)-HPETE, Active Transport, EC 3.1.1.4
   5(S)-HPETE [cytosol] + ATP [cytosol] + H2O [cytosol] -> ADP [cytosol] + H+ [cytosol] + Pi [cytosol] + 5(S)-HPETE [extracellular]

5788. Transport of 5(S)-HPETE, Diffusion (reversible), EC 3.1.1.4
   5(S)-HPETE [extracellular] -> 5(S)-HPETE [cytosol]

5789. Transport of 5(S)-HPETE, Diffusion, EC 3.1.1.4
   5(S)-HPETE [cytosol] -> 5(S)-HPETE [extracellular]

5790. HMR_1145
   5-oxo-6-trans-LTB4 [cytosol] -> 5-oxo-6-trans-LTB4 [mitochondria]

5791. (reversible)
   5-oxo-6-trans-LTB4 [mitochondria] -> 5-oxo-6-trans-LTB4 [cytosol]

5792. HMR_1144
   5-oxo-6-trans-LTB4 [cytosol] -> 5-oxo-6-trans-LTB4 [peroxisome]

5793. (reversible)
   5-oxo-6-trans-LTB4 [peroxisome] -> 5-oxo-6-trans-LTB4 [cytosol]

5794. HMR_1143
   5-oxo-6-trans-LTB4 [cytosol] -> 5-oxo-6-trans-LTB4 [endoplasmic reticulum]

5795. (reversible)
   5-oxo-6-trans-LTB4 [endoplasmic reticulum] -> 5-oxo-6-trans-LTB4 [cytosol]

5796. HMR_1173
   3-oxo-10(R)-hydroxy-octadeca-(6E,8E,12Z)-trienoate [cytosol] -> 3-oxo-10(R)-hydroxy-octadeca-(6E,8E,12Z)-trienoate [mitochondria]

5797. (reversible)
   3-oxo-10(R)-hydroxy-octadeca-(6E,8E,12Z)-trienoate [mitochondria] -> 3-oxo-10(R)-hydroxy-octadeca-(6E,8E,12Z)-trienoate [cytosol]

5798. HMR_1172
   3-oxo-10(R)-hydroxy-octadeca-(6E,8E,12Z)-trienoate [cytosol] -> 3-oxo-10(R)-hydroxy-octadeca-(6E,8E,12Z)-trienoate [peroxisome]

5799. (reversible)
   3-oxo-10(R)-hydroxy-octadeca-(6E,8E,12Z)-trienoate [peroxisome] -> 3-oxo-10(R)-hydroxy-octadeca-(6E,8E,12Z)-trienoate [cytosol]

5800. HMR_1187
   5-oxo-(6E)-12-epi-LTB4 [cytosol] -> 5-oxo-(6E)-12-epi-LTB4 [mitochondria]

5801. (reversible)
   5-oxo-(6E)-12-epi-LTB4 [mitochondria] -> 5-oxo-(6E)-12-epi-LTB4 [cytosol]

5802. HMR_1188
   5-oxo-(6E)-12-epi-LTB4 [cytosol] -> 5-oxo-(6E)-12-epi-LTB4 [peroxisome]

5803. (reversible)
   5-oxo-(6E)-12-epi-LTB4 [peroxisome] -> 5-oxo-(6E)-12-epi-LTB4 [cytosol]

5804. HMR_1189
   5-oxo-(6E)-12-epi-LTB4 [cytosol] -> 5-oxo-(6E)-12-epi-LTB4 [endoplasmic reticulum]

5805. (reversible)
   5-oxo-(6E)-12-epi-LTB4 [endoplasmic reticulum] -> 5-oxo-(6E)-12-epi-LTB4 [cytosol]

5806. HMR_1215
   3-oxo-10(S)-hydroxy-octadeca-(6E,8E,12Z)-trienoate [cytosol] -> 3-oxo-10(S)-hydroxy-octadeca-(6E,8E,12Z)-trienoate [mitochondria]

5807. (reversible)
   3-oxo-10(S)-hydroxy-octadeca-(6E,8E,12Z)-trienoate [mitochondria] -> 3-oxo-10(S)-hydroxy-octadeca-(6E,8E,12Z)-trienoate [cytosol]

5808. HMR_1214
   3-oxo-10(S)-hydroxy-octadeca-(6E,8E,12Z)-trienoate [cytosol] -> 3-oxo-10(S)-hydroxy-octadeca-(6E,8E,12Z)-trienoate [peroxisome]

5809. (reversible)
   3-oxo-10(S)-hydroxy-octadeca-(6E,8E,12Z)-trienoate [peroxisome] -> 3-oxo-10(S)-hydroxy-octadeca-(6E,8E,12Z)-trienoate [cytosol]

5810. HMR 1243
   20-COOH-10,11-dihydro-LTB4 [cytosol] -> 20-COOH-10,11-dihydro-LTB4 [mitochondria]

5811. (reversible)
   20-COOH-10,11-dihydro-LTB4 [mitochondria] -> 20-COOH-10,11-dihydro-LTB4 [cytosol]

5812. HMR 1242
   20-COOH-10,11-dihydro-LTB4 [cytosol] -> 20-COOH-10,11-dihydro-LTB4 [peroxisome]

5813. (reversible)
   20-COOH-10,11-dihydro-LTB4 [peroxisome] -> 20-COOH-10,11-dihydro-LTB4 [cytosol]

5814. HMR 1284
   10,11-dihydro-12-epi-LTB4 [cytosol] -> 10,11-dihydro-12-epi-LTB4 [mitochondria]

5815. (reversible)
   10,11-dihydro-12-epi-LTB4 [mitochondria] -> 10,11-dihydro-12-epi-LTB4 [cytosol]

5816. HMR 1283
   10,11-dihydro-12-epi-LTB4 [cytosol] -> 10,11-dihydro-12-epi-LTB4 [peroxisome]

5817. (reversible)
   10,11-dihydro-12-epi-LTB4 [peroxisome] -> 10,11-dihydro-12-epi-LTB4 [cytosol]

5818. HMR_1572
   HMG-CoA [cytosol] -> HMG-CoA [mitochondria]

5819. (reversible)
   HMG-CoA [mitochondria] -> HMG-CoA [cytosol]

5820. Hydroxymethylglutaryl Coenzyme A Reversible Peroxisomal Transport
   HMG-CoA [cytosol] -> HMG-CoA [peroxisome]

5821. Hydroxymethylglutaryl Coenzyme A Reversible Peroxisomal Transport (reversible)
   HMG-CoA [peroxisome] -> HMG-CoA [cytosol]

5822. HMR_1602
   5beta-cholestan-3alpha,7alpha,12alpha-triol [cytosol] -> 5beta-cholestan-3alpha,7alpha,12alpha-triol [mitochondria]

5823. (reversible)
   5beta-cholestan-3alpha,7alpha,12alpha-triol [mitochondria] -> 5beta-cholestan-3alpha,7alpha,12alpha-triol [cytosol]

5824. HMR_1809
   5beta-cholestan-3alpha,7alpha,12alpha-triol [cytosol] -> 5beta-cholestan-3alpha,7alpha,12alpha-triol [endoplasmic reticulum]

5825. (reversible)
   5beta-cholestan-3alpha,7alpha,12alpha-triol [endoplasmic reticulum] -> 5beta-cholestan-3alpha,7alpha,12alpha-triol [cytosol]

5826. HMR_1925
   cholesterol-STAR [cytosol] -> cholesterol-STAR [mitochondria]

5827. (reversible)
   cholesterol-STAR [mitochondria] -> cholesterol-STAR [cytosol]

5828. HMR_1936
   pregnenolone [cytosol] -> pregnenolone [mitochondria]

5829. (reversible)
   pregnenolone [mitochondria] -> pregnenolone [cytosol]

5830. HMR_1937
   pregnenolone [cytosol] -> pregnenolone [endoplasmic reticulum]

5831. (reversible)
   pregnenolone [endoplasmic reticulum] -> pregnenolone [cytosol]

5832. Transport of Pregnenolone, Extracellular (No1)
   ATP [cytosol] + H2O [cytosol] + pregnenolone [cytosol] + 9.4162e-05 prot_P08183 [cytosol] -> ADP [cytosol] + H+ [cytosol] + Pi [cytosol] + pregnenolone [extracellular]
   Genes: ABCB1

5833. HMR_1994
   11-deoxycortisol [cytosol] -> 11-deoxycortisol [mitochondria]

5834. HMR_2008
   11-deoxycorticosterone [cytosol] -> 11-deoxycorticosterone [mitochondria]

5835. HMR_2065
   estrone-2,3-quinone [cytosol] -> estrone-2,3-quinone [mitochondria]

5836. (reversible)
   estrone-2,3-quinone [mitochondria] -> estrone-2,3-quinone [cytosol]

5837. HMR_2067
   estrone-2,3-quinone [cytosol] -> estrone-2,3-quinone [peroxisome]

5838. (reversible)
   estrone-2,3-quinone [peroxisome] -> estrone-2,3-quinone [cytosol]

5839. HMR_2066
   estrone-2,3-quinone [cytosol] -> estrone-2,3-quinone [endoplasmic reticulum]

5840. (reversible)
   estrone-2,3-quinone [endoplasmic reticulum] -> estrone-2,3-quinone [cytosol]

5841. HMR_2080
   estrone-3,4-quinone [cytosol] -> estrone-3,4-quinone [mitochondria]

5842. (reversible)
   estrone-3,4-quinone [mitochondria] -> estrone-3,4-quinone [cytosol]

5843. HMR_2082
   estrone-3,4-quinone [cytosol] -> estrone-3,4-quinone [peroxisome]

5844. (reversible)
   estrone-3,4-quinone [peroxisome] -> estrone-3,4-quinone [cytosol]

5845. HMR_2081
   estrone-3,4-quinone [cytosol] -> estrone-3,4-quinone [endoplasmic reticulum]

5846. (reversible)
   estrone-3,4-quinone [endoplasmic reticulum] -> estrone-3,4-quinone [cytosol]

5847. HMR_2094
   17beta-estradiol-3,4-quinone [cytosol] + H+ [inner mitochondria] -> 17beta-estradiol-3,4-quinone [mitochondria] + H+ [mitochondria]

5848. HMR_2105
   17beta-estradiol-2,3-quinone [cytosol] -> 17beta-estradiol-2,3-quinone [mitochondria]

5849. (reversible)
   17beta-estradiol-2,3-quinone [mitochondria] -> 17beta-estradiol-2,3-quinone [cytosol]

5850. HMR_2104
   17beta-estradiol-2,3-quinone [cytosol] -> 17beta-estradiol-2,3-quinone [peroxisome]

5851. (reversible)
   17beta-estradiol-2,3-quinone [peroxisome] -> 17beta-estradiol-2,3-quinone [cytosol]

5852. HMR_2103
   17beta-estradiol-2,3-quinone [cytosol] -> 17beta-estradiol-2,3-quinone [endoplasmic reticulum]

5853. (reversible)
   17beta-estradiol-2,3-quinone [endoplasmic reticulum] -> 17beta-estradiol-2,3-quinone [cytosol]

5854. HMR_2116
   vitamin D3 [cytosol] + H+ [inner mitochondria] -> H+ [mitochondria] + vitamin D3 [mitochondria]
   Genes: FOSL1

5855. Vitamin D3 Transport from Mitochondria
   vitamin D3 [mitochondria] -> vitamin D3 [cytosol]

5856. Vitamin D3 Transport in Mitochondria
   vitamin D3 [cytosol] -> vitamin D3 [mitochondria]

5857. HMR 2127
   calcitriol [cytosol] -> calcitriol [mitochondria]

5858. (reversible)
   calcitriol [mitochondria] -> calcitriol [cytosol]

5859. Tanslocation of 1-Alpha, 25-Dihydroxyvitamin D3 to Nucleus
   calcitriol [cytosol] -> calcitriol [nucleus]

5860. Assumed Passive Diffusion into Extracellular Space
   calcitriol [cytosol] -> calcitriol [extracellular]

5861. Transport As Vitamin D
   calcitriol [extracellular] -> calcitriol [cytosol]
   Genes: NPC1L1 or SCARB1 or CD36

5862. (No1)
   calcitriol [mitochondria] + H+ [mitochondria] + NADPH [mitochondria] + O2 [mitochondria] + 0.039683 prot_Q07973 [cytosol] -> calcitetrol [mitochondria] + H2O [mitochondria] + NADP+ [mitochondria]
   Genes: CYP24A1

5863. HMR_3746
   3-methyl-2-oxobutyrate [cytosol] -> 3-methyl-2-oxobutyrate [mitochondria]

5864. (reversible)
   3-methyl-2-oxobutyrate [mitochondria] -> 3-methyl-2-oxobutyrate [cytosol]

5865. 3-Methyl-2-Oxobutanoate Mitochondrial Transport via Proton Symport
   3-methyl-2-oxobutyrate [cytosol] + H+ [cytosol] -> 3-methyl-2-oxobutyrate [mitochondria] + H+ [mitochondria]

5866. Transport of 3-Methyl-2-Oxobutanoate (reversible)
   3-methyl-2-oxobutyrate [cytosol] -> 3-methyl-2-oxobutyrate [extracellular]

5867. Transport of 3-Methyl-2-Oxobutanoate
   3-methyl-2-oxobutyrate [extracellular] -> 3-methyl-2-oxobutyrate [cytosol]

5868. HMR_3762
   2-methyl-3-oxopropanoate [cytosol] -> 2-methyl-3-oxopropanoate [mitochondria]

5869. (reversible)
   2-methyl-3-oxopropanoate [mitochondria] -> 2-methyl-3-oxopropanoate [cytosol]

5870. HMR_3818
   L-glutamate 5-semialdehyde [cytosol] -> L-glutamate 5-semialdehyde [mitochondria]

5871. (reversible)
   L-glutamate 5-semialdehyde [mitochondria] -> L-glutamate 5-semialdehyde [cytosol]

5872. HMR_3921
   L-cystathionine [cytosol] -> L-cystathionine [mitochondria]

5873. (reversible)
   L-cystathionine [mitochondria] -> L-cystathionine [cytosol]

5874. Transport of Cystine (reversible)
   L-cystathionine [cytosol] -> L-cystathionine [extracellular]

5875. Transport of Cystine
   L-cystathionine [extracellular] -> L-cystathionine [cytosol]

5876. HMR 4266
   nicotinamide D-ribonucleotide [cytosol] -> nicotinamide D-ribonucleotide [mitochondria]

5877. (reversible)
   nicotinamide D-ribonucleotide [mitochondria] -> nicotinamide D-ribonucleotide [cytosol]

5878. HMR_8789
   nicotinamide D-ribonucleotide [cytosol] -> nicotinamide D-ribonucleotide [nucleus]

5879. (reversible)
   nicotinamide D-ribonucleotide [nucleus] -> nicotinamide D-ribonucleotide [cytosol]

5880. HMR_4367
   3-phospho-D-glycerate [cytosol] -> 3-phospho-D-glycerate [mitochondria]

5881. (reversible)
   3-phospho-D-glycerate [mitochondria] -> 3-phospho-D-glycerate [cytosol]

5882. Transport of 3-Phospho-D-Glycerate (reversible)
   3-phospho-D-glycerate [cytosol] -> 3-phospho-D-glycerate [extracellular]

5883. Transport of 3-Phospho-D-Glycerate
   3-phospho-D-glycerate [extracellular] -> 3-phospho-D-glycerate [cytosol]

5884. HMR_4684
   phenylacetaldehyde [cytosol] + H+ [inner mitochondria] -> H+ [mitochondria] + phenylacetaldehyde [mitochondria]

5885. Intracellular Transport of Pacald (reversible)
   phenylacetaldehyde [mitochondria] -> phenylacetaldehyde [cytosol]

5886. Intracellular Transport of Pacald
   phenylacetaldehyde [cytosol] -> phenylacetaldehyde [mitochondria]

5887. HMR_4720
   pantetheine [cytosol] -> pantetheine [mitochondria]

5888. (reversible)
   pantetheine [mitochondria] -> pantetheine [cytosol]

5889. HMR_4729
   N-pantothenoylcysteine [cytosol] -> N-pantothenoylcysteine [mitochondria]

5890. (reversible)
   N-pantothenoylcysteine [mitochondria] -> N-pantothenoylcysteine [cytosol]

5891. HMR_4743
   5-aminolevulinate [cytosol] -> 5-aminolevulinate [mitochondria]

5892. (reversible)
   5-aminolevulinate [mitochondria] -> 5-aminolevulinate [cytosol]

5893. Transport of 5-Amino-4-Oxopentanoate, Proton Symport, EC 3.1.1.4
   5-aminolevulinate [cytosol] + 2 H+ [cytosol] -> 2 H+ [extracellular] + 5-aminolevulinate [extracellular]

5894. 5-Aminolevulinate Transport in via Proton Symport
   H+ [extracellular] + 5-aminolevulinate [extracellular] -> 5-aminolevulinate [cytosol] + H+ [cytosol]

5895. Transport of 5-Amino-4-Oxopentanoate, Proton Symport (reversible), EC 3.1.1.4
   2 H+ [extracellular] + 5-aminolevulinate [extracellular] -> 5-aminolevulinate [cytosol] + 2 H+ [cytosol]

5896. HMR 4756
   protoporphyrin [cytosol] -> protoporphyrin [mitochondria]
   Genes: ABCB6

5897. (reversible)
   protoporphyrin [mitochondria] -> protoporphyrin [cytosol]
   Genes: ABCB6

5898. Transport by ABCg2 into Extracellular Space, EC 3.6.3.44
   ATP [cytosol] + H2O [cytosol] + protoporphyrin [cytosol] -> ADP [cytosol] + H+ [cytosol] + Pi [cytosol] + protoporphyrin [extracellular]
   Genes: ABCG2

5899. HMR_5227
   apocytochrome-C [cytosol] -> apocytochrome-C [mitochondria]

5900. (reversible)
   apocytochrome-C [mitochondria] -> apocytochrome-C [cytosol]

5901. HMR_5228
   apocytochrome-C [cytosol] -> apocytochrome-C [lysosome]

5902. HMR_5304
   dTMP [cytosol] -> dTMP [mitochondria]

5903. (reversible)
   dTMP [mitochondria] -> dTMP [cytosol]

5904. HMR 7724
   dTMP [cytosol] -> dTMP [lysosome]

5905. (reversible)
   dTMP [lysosome] -> dTMP [cytosol]

5906. HMR_5348
   2-oxobutyrate [cytosol] + H+ [cytosol] -> 2-oxobutyrate [mitochondria] + H+ [mitochondria]
   Genes: SLC16A8 or SLC16A6 or SLC16A7 or SLC16A3 or SLC16A1 or SLC16A4 or SLC16A5